L-homocysteine biosynthesis in Trichoderma virens Gv29-8

Class: Amino-acid biosynthesis. Proteins placed by automatic annotation (unreviewed entries).

Sub-pathway: L-homocysteine from S-adenosyl-L-homocysteine
Step 1 of 1: adenosylhomocysteinase (EC 3.13.2.1). Genes: TRIVIDRAFT_82877 (G9N875)
  S-adenosyl-L-homocysteine + H2O = L-homocysteine + adenosine [RHEA:21708]
